Pyridoxine 5'-phosphate biosynthesis in Lonchura striata

Class: Cofactor biosynthesis. Proteins placed by automatic annotation (unreviewed entries).

Sub-pathway: pyridoxine 5'-phosphate from D-erythrose 4-phosphate
Step 3 of 5: phosphoserine transaminase (EC 2.6.1.52). Genes: PSAT1 (RLOC_00010229, A0A218UP82)
  O-phospho-L-serine + 2-oxoglutarate = 3-phosphooxypyruvate + L-glutamate [RHEA:14329]
